MapMan bin: Cell cycle organisation > mitosis and meiosis > meiotic recombination > meiotic crossover > class I interference-sensitive crossover pathway > SHOC1-PTD heterodimer > endonuclease component SHOC1/ZIP2
Species: Carica papaya
Database: MapMan bin assignment (PLAZA 5.0)
Identifier: 13.3.5.5.1.4.2
Parent bin: Cell cycle organisation > mitosis and meiosis > meiotic recombination > meiotic crossover > class I interference-sensitive crossover pathway > SHOC1-PTD heterodimer

Genes assigned to this bin (1):
- Cpa.g.sc107.52
